Peptidoglycan biosynthesis in Corynebacterium incognitum

Class: Cell wall biogenesis. Proteins placed by automatic annotation (unreviewed entries).

Member: D-alanine--D-alanine ligase (EC 6.3.2.4). Genes: ddl (H0194_10645, A0A7G7CPF0)
  2 D-alanine + ATP = D-alanyl-D-alanine + ADP + phosphate + H(+) [RHEA:11224]
Member: UDP-N-acetylmuramate dehydrogenase (EC 1.3.1.98). Genes: murB (H0194_06875, A0A7G7CMJ7)
  UDP-N-acetyl-alpha-D-muramate + NADP(+) = UDP-N-acetyl-3-O-(1-carboxyvinyl)-alpha-D-glucosamine + NADPH + H(+) [RHEA:12248]
Member: glutamate racemase (EC 5.1.1.3). Genes: murI (H0194_03510, A0A7G7CSB8)
  L-glutamate = D-glutamate [RHEA:12813]
Member: UDP-N-acetylmuramoyl-L-alanine--D-glutamate ligase (EC 6.3.2.9). Genes: murD (H0194_02100, A0A7G7CQJ3)
  UDP-N-acetyl-alpha-D-muramoyl-L-alanine + D-glutamate + ATP = UDP-N-acetyl-alpha-D-muramoyl-L-alanyl-D-glutamate + ADP + phosphate + H(+) [RHEA:16429]
Member: UDP-N-acetylglucosamine 1-carboxyvinyltransferase (EC 2.5.1.7). Genes: murA (H0194_03655, A0A7G7CR94)
  phosphoenolpyruvate + UDP-N-acetyl-alpha-D-glucosamine = UDP-N-acetyl-3-O-(1-carboxyvinyl)-alpha-D-glucosamine + phosphate [RHEA:18681]
Member: UDP-N-acetylmuramate--L-alanine ligase (EC 6.3.2.8). Genes: murC (H0194_02085, A0A7G7CS85)
  UDP-N-acetyl-alpha-D-muramate + L-alanine + ATP = UDP-N-acetyl-alpha-D-muramoyl-L-alanine + ADP + phosphate + H(+) [RHEA:23372]
Member: UDP-N-acetylmuramoyl-L-alanyl-D-glutamate--2,6-diaminopimelate ligase (EC 6.3.2.13). Genes: murE (H0194_02115, A0A7G7CQJ6)
  UDP-N-acetyl-alpha-D-muramoyl-L-alanyl-D-glutamate + meso-2,6-diaminopimelate + ATP = UDP-N-acetyl-alpha-D-muramoyl-L-alanyl-gamma-D-glutamyl-meso-2,6-diaminopimelate + ADP + phosphate + H(+) [RHEA:23676]
Member: peptidoglycan glycosyltransferase (EC 2.4.99.28). Genes: H0194_02095 (A0A7G7CS86)
  [GlcNAc-(1->4)-Mur2Ac(oyl-L-Ala-gamma-D-Glu-L-Lys-D-Ala-D-Ala)](n)-di-trans,octa-cis-undecaprenyl diphosphate + beta-D-GlcNAc-(1->4)-Mur2Ac(oyl-L-Ala-gamma-D-Glu-L-Lys-D-Ala-D-Ala)-di-trans,octa-cis-undecaprenyl diphosphate = [GlcNAc-(1->4)-Mur2Ac(oyl-L-Ala-gamma-D-Glu-L-Lys-D-Ala-D-Ala)](n+1)-di-trans,octa-cis-undecaprenyl diphosphate + di-trans,octa-cis-undecaprenyl diphosphate + H(+) [RHEA:23708]
Member: UDP-N-acetylmuramoyl-tripeptide--D-alanyl-D-alanine ligase (EC 6.3.2.10). Genes: murF (H0194_02110, A0A7G7CQJ5)
  D-alanyl-D-alanine + UDP-N-acetyl-alpha-D-muramoyl-L-alanyl-gamma-D-glutamyl-meso-2,6-diaminopimelate + ATP = UDP-N-acetyl-alpha-D-muramoyl-L-alanyl-gamma-D-glutamyl-meso-2,6-diaminopimeloyl-D-alanyl-D-alanine + ADP + phosphate + H(+) [RHEA:28374]
Member: phospho-N-acetylmuramoyl-pentapeptide-transferase (EC 2.7.8.13). Genes: mraY (H0194_02105, A0A7G7CQJ4)
  UDP-N-acetyl-alpha-D-muramoyl-L-alanyl-gamma-D-glutamyl-meso-2,6-diaminopimeloyl-D-alanyl-D-alanine + di-trans,octa-cis-undecaprenyl phosphate = di-trans,octa-cis-undecaprenyl diphospho-N-acetyl-alpha-D-muramoyl-L-alanyl-D-glutamyl-meso-2,6-diaminopimeloyl-D-alanyl-D-alanine + UMP [RHEA:28386]
Member: undecaprenyldiphospho-muramoylpentapeptide beta-N-acetylglucosaminyltransferase (EC 2.4.1.227). Genes: murG (H0194_02090, A0A7G7CQJ2)
  di-trans,octa-cis-undecaprenyl diphospho-N-acetyl-alpha-D-muramoyl-L-alanyl-D-glutamyl-meso-2,6-diaminopimeloyl-D-alanyl-D-alanine + UDP-N-acetyl-alpha-D-glucosamine = di-trans,octa-cis-undecaprenyl diphospho-[N-acetyl-alpha-D-glucosaminyl-(1->4)]-N-acetyl-alpha-D-muramoyl-L-alanyl-D-glutamyl-meso-2,6-diaminopimeloyl-D-alanyl-D-alanine + UDP + H(+) [RHEA:31227]
Member: lipid II isoglutaminyl synthase (glutamine-hydrolyzing) (EC 6.3.5.13); glutaminase (EC 3.5.1.2). Genes: gatD (H0194_06500, A0A7G7CMD0)
  beta-D-GlcNAc-(1->4)-Mur2Ac(oyl-L-Ala-gamma-D-Glu-L-Lys-D-Ala-D-Ala)-di-trans,octa-cis-undecaprenyl diphosphate + L-glutamine + ATP + H2O = beta-D-GlcNAc-(1->4)-Mur2Ac(oyl-L-Ala-D-isoglutaminyl-L-Lys-D-Ala-D-Ala)-di-trans,octa-cis-undecaprenyl diphosphate + L-glutamate + ADP + phosphate + H(+) [RHEA:57928]
  L-glutamine + H2O = L-glutamate + NH4(+) [RHEA:15889]
Member: lipid II isoglutaminyl synthase (glutamine-hydrolyzing) (EC 6.3.5.13). Genes: murT (H0194_06505, A0A7G7CMD1)
  beta-D-GlcNAc-(1->4)-Mur2Ac(oyl-L-Ala-gamma-D-Glu-L-Lys-D-Ala-D-Ala)-di-trans,octa-cis-undecaprenyl diphosphate + L-glutamine + ATP + H2O = beta-D-GlcNAc-(1->4)-Mur2Ac(oyl-L-Ala-D-isoglutaminyl-L-Lys-D-Ala-D-Ala)-di-trans,octa-cis-undecaprenyl diphosphate + L-glutamate + ADP + phosphate + H(+) [RHEA:57928]
  beta-D-GlcNAc-(1->4)-Mur2Ac(oyl-L-Ala-gamma-D-Glu-L-Lys-D-Ala-D-Ala)-di-trans,octa-cis-undecaprenyl diphosphate + ATP = beta-D-GlcNAc-(1->4)-Mur2Ac(oyl-L-Ala-gamma-D-O-P-Glu-L-Lys-D-Ala-D-Ala)-di-trans,octa-cis-undecaprenyl diphosphate + ADP [RHEA:59488]
  beta-D-GlcNAc-(1->4)-Mur2Ac(oyl-L-Ala-gamma-D-O-P-Glu-L-Lys-D-Ala-D-Ala)-di-trans,octa-cis-undecaprenyl diphosphate + NH4(+) = beta-D-GlcNAc-(1->4)-Mur2Ac(oyl-L-Ala-D-isoglutaminyl-L-Lys-D-Ala-D-Ala)-di-trans,octa-cis-undecaprenyl diphosphate + phosphate + H(+) [RHEA:57932]
Other members. Genes: H0194_07595 (A0A7G7CMX5), H0194_03420 (A0A7G7CSB5)
